Fatty acid beta-oxidation in Limimaricola soesokkakensis

Class: Lipid metabolism. Proteins placed by automatic annotation (unreviewed entries).

Member: 3-hydroxyacyl-CoA dehydrogenase (EC 1.1.1.35). Genes: CLV79_102163 (A0A1X6YWI1), CLV79_102453 (A0A1X6Z0S7)
  a (3S)-3-hydroxyacyl-CoA + NAD(+) = a 3-oxoacyl-CoA + NADH + H(+) [RHEA:22432]
